Organism: Homo sapiens

Components:
- TNNT1 (Troponin T, slow skeletal muscle, UniProt P13805)
- TNNI3 (Troponin I, cardiac muscle, UniProt P19429)
- TNNI2 (Troponin I, fast skeletal muscle, UniProt P48788)
- NUCB2 (Nucleobindin-2, UniProt P80303)
- PGPEP1 (Pyroglutamyl-peptidase 1, UniProt Q9NXJ5)

hu.MAP: huMAP3_10681.1
Evidence: machine learning method evidence used in automatic assertion (ECO:0008004)

Complex: Predicted complex NUCB2-PGPEP1-TNNI2-TNNI3 and others
Complex Portal accession: CPX-11925